AGORA2 Desulfitobacterium hafniense DP7: Pyrimidine catabolism
Organism: Desulfitobacterium hafniense DP7
12 reactions and 10 genes.

1. DCMP Deaminase (DCMPDA), EC 3.5.4.12
   dCMP + H2O + H+ ⇌ dUMP + Ammonium  (cytosol)
   Genes: HMPREF0322_RS18830
   Rhea 22927; KEGG R01663; MetaNetX MNXR97185

2. 5-Nucleotidase (dUMP) (NTD1), EC 3.1.3.5, 3.1.3.89
   dUMP + H2O → Deoxyuridine + phosphate  (cytosol)
   Genes: HMPREF0322_RS10560
   Rhea 29358; KEGG R02102; MetaNetX MNXR102028

3. Deoxycytidine Deaminase (DCYTD), EC 3.5.4.5
   Deoxycytidine + H2O + H+ → Deoxyuridine + Ammonium  (cytosol)
   Genes: HMPREF0322_RS21395
   Rhea 13436; KEGG R02485; MetaNetX MNXR97207

4. Dihydropyrimidinase (5, 6-Dihydrouracil) (DHPM1), EC 3.5.2.2
   5,6-dihydrouracil + H2O → N-carbamoyl-beta-alaninate + H+  (cytosol)
   Genes: HMPREF0322_RS00230 or HMPREF0322_RS10650
   Rhea 16124; KEGG R02269; MetaNetX MNXR97432

5. B-Ureidopropionase (UPPN), EC 3.5.1.6
   N-carbamoyl-beta-alaninate + H2O + 2 H+ → beta-alanine + CO2 + Ammonium  (cytosol)
   Genes: HMPREF0322_RS02575 or HMPREF0322_RS02595
   KEGG R00905; MetaNetX MNXR96347

6. Dihydropyrimidinase (Dihydrothymine) (DHPM2), EC 3.5.2.2
   5,6-dihydrothymine + H2O → 3-Ureidoisobutyrate + H+  (cytosol)
   Genes: HMPREF0322_RS10650 or HMPREF0322_RS00230
   MetaNetX MNXR97433

7. Beta-Ureidopropionase (D-3-Amino-Isobutanoate Forming) (BUP2)
   3-Ureidoisobutyrate + H2O + 2 H+ → D-3-Amino-isobutanoate + CO2 + Ammonium  (cytosol)
   Genes: HMPREF0322_RS02575 or HMPREF0322_RS02595
   MetaNetX MNXR96346

8. DUTP Diphosphatase (DUTPDP), EC 3.6.1.-, 3.6.1.23, 3.6.1.9
   dUTP + H2O → dUMP + H+ + Diphosphate  (cytosol)
   Genes: HMPREF0322_RS02715
   Rhea 10251; KEGG R02100; MetaNetX MNXR97822

9. P1,P4-Bis(5-nucleosyl)-tetraphosphate nucleotidohydrolase (UP4GH), EC 3.6.1.17
   H2O + P1,P4-Bis(5-uridyl) tetraphosphate; UppppU ⇌ 2 H+ + UMP + UTP  (cytosol)
   Genes: HMPREF0322_RS21480
   MetaNetX MNXR73713

10. Cytidine Deaminase (CYTD), EC 3.5.4.5
   Cytidine + H2O + H+ → Ammonium + Uridine  (cytosol)
   Genes: HMPREF0322_RS21395
   Rhea 16072; KEGG R01878; MetaNetX MNXR97039

11. Pyrimidine-Nucleoside Phosphorylase (Uracil) (PYNP2r), EC 2.4.2.2, 2.4.2.3
   phosphate + Uridine ⇌ alpha-D-Ribose 1-phosphate + uracil  (cytosol)
   Genes: HMPREF0322_RS07910
   Rhea 24391; KEGG R01876; MetaNetX MNXR103377

12. pyrimidine-nucleoside phosphorylase (cytosine) (PYNP1), EC 2.4.2.2
   cytosine + alpha-D-Ribose 1-phosphate → Cytidine + phosphate  (cytosol)
   Genes: HMPREF0322_RS07910